Isoleucine, leucine, valine biosynthesis in Actinotignum schaalii CCUG 27420

Genome GCF_000724605.1 (Actinomycetota); 9 of 11 orthologous groups present.

- IlvA, Threonine deaminase (COG1171; EC 4.3.1.19): FB03_RS06280 (WP_026428883.1, 441 aa)
- IlvB, Acetolactate synthase large subunit (COG0028; EC 2.2.1.6): FB03_RS08805 (WP_035277371.1, 610 aa)
- IlvH, Acetolactate synthase small subunit (COG0440; EC 2.2.1.6): FB03_RS08810 (WP_026429557.1, 187 aa)
- IlvC, Ketol-acid reductoisomerase (COG0059; EC 1.1.1.86): FB03_RS08815 (WP_026429558.1, 342 aa)
- IlvD, Dihydroxyacid dehydratase (COG0129; EC 4.2.1.9): FB03_RS05475 (WP_026428747.1, 662 aa), FB03_RS08795 (WP_026429555.1, 614 aa)
- LeuC, 3-isopropylmalate dehydratase large subunit (COG0065; EC 4.2.1.33): FB03_RS02875 (WP_026429470.1, 470 aa)
- LeuD, 3-isopropylmalate dehydratase small subunit (COG0066; EC 4.2.1.33): FB03_RS02870 (WP_026429469.1, 216 aa)
- IlvE, Branched-chain amino acid aminotransferase (COG0115; EC 2.6.1.42): FB03_RS08845 (WP_051278672.1, 380 aa)
- AspB, Alanine aminotransferase (COG0436; EC 2.6.1.2): FB03_RS03960 (WP_026428298.1, 404 aa)
Not found in this genome: LeuA (COG0119), TyrB (COG1448)
